MapMan bin: Protein biosynthesis > aminoacyl-tRNA synthetase activities > isoleucine-tRNA ligase
Species: Glycine max
Database: MapMan bin assignment (MapMan store resource 533)
Identifier: 17.2.11
Parent bin: Protein biosynthesis > aminoacyl-tRNA synthetase activities

Genes assigned to this bin (3):
- LOC100783252 (isoleucine--tRNA ligase, chloroplastic/mitochondrial)
- LOC100791830 (isoleucine--tRNA ligase, cytoplasmic)
- LOC100809292 (isoleucine--tRNA ligase, cytoplasmic)
